# Glycolysis / Gluconeogenesis - Micromonospora tulbaghiae
KEGG pathway mtua00010
Organism: Micromonospora tulbaghiae (Prokaryotes > Bacteria > Actinomycetota > Micromonospora)
Genes are placed on KEGG's reference pathway by orthology. The organism may not use every step.
Class: Metabolism > Carbohydrate metabolism

Glycolysis is the process of converting glucose into pyruvate and generating small amounts of ATP (energy) and NADH (reducing power). It is a central pathway that produces important precursor metabolites: six-carbon compounds of glucose-6P and fructose-6P and three-carbon compounds of glycerone-P, glyceraldehyde-3P, glycerate-3P, phosphoenolpyruvate, and pyruvate. Acetyl-CoA, another important precursor metabolite, is produced by oxidative decarboxylation of pyruvate. When the enzyme genes of this pathway are examined in completely sequenced genomes, the reaction steps of three-carbon compounds from glycerone-P to pyruvate form a conserved core module, which is found in almost all organisms and which sometimes contains operon structures in bacterial genomes. Gluconeogenesis is a synthesis pathway of glucose from noncarbohydrate precursors. It is essentially a reversal of glycolysis with minor variations of alternative paths.

## Glycolysis (Embden-Meyerhof pathway), glucose => pyruvate (module M00001, complete in this genome)
1. alpha-D-Glucose => alpha-D-Glucose 6-phosphate. ATP + alpha-D-Glucose <=> ADP + alpha-D-Glucose 6-phosphate (R01786, EC 2.7.1.2). Catalysed by glucokinase: CSH63_01965, CSH63_03635, CSH63_11765, CSH63_17520, CSH63_28435. Alternatively: Polyphosphate + alpha-D-Glucose <=> Polyphosphate + alpha-D-Glucose 6-phosphate (R02189, EC 2.7.1.63). Catalysed by polyphosphate glucokinase: CSH63_29230.
2. alpha-D-Glucose 6-phosphate <=> D-Fructose 6-phosphate (R13199, EC 5.3.1.9). Catalysed by glucose-6-phosphate isomerase: CSH63_03010, CSH63_07095; glucose/mannose-6-phosphate isomerase: CSH63_19525.
3. D-Fructose 6-phosphate => D-Fructose 1,6-bisphosphate. ATP + D-Fructose 6-phosphate <=> ADP + D-Fructose 1,6-bisphosphate (R00756, EC 2.7.1.11). Catalysed by ATP-dependent phosphofructokinase / diphosphate-dependent phosphofructokinase: CSH63_02025.
4. D-Fructose 1,6-bisphosphate <=> Glycerone phosphate + D-Glyceraldehyde 3-phosphate (R01068, EC 4.1.2.13). Catalysed by fructose-bisphosphate aldolase, class II: CSH63_25095.
5. Glycerone phosphate <=> D-Glyceraldehyde 3-phosphate. D-Glyceraldehyde 3-phosphate <=> Glycerone phosphate (R01015, EC 5.3.1.1). Catalysed by triosephosphate isomerase (TIM): CSH63_02980.
6. D-Glyceraldehyde 3-phosphate <=> 3-Phospho-D-glyceroyl phosphate. D-Glyceraldehyde 3-phosphate + Orthophosphate + NAD+ <=> 3-Phospho-D-glyceroyl phosphate + NADH + H+ (R01061, EC 1.2.1.12). Catalysed by glyceraldehyde 3-phosphate dehydrogenase (phosphorylating): gap (CSH63_02970).
7. 3-Phospho-D-glyceroyl phosphate <=> 3-Phospho-D-glycerate. ATP + 3-Phospho-D-glycerate <=> ADP + 3-Phospho-D-glyceroyl phosphate (R01512, EC 2.7.2.3). Catalysed by phosphoglycerate kinase: pgk (CSH63_02975).
8. 3-Phospho-D-glycerate <=> 2-Phospho-D-glycerate. 2-Phospho-D-glycerate <=> 3-Phospho-D-glycerate (R01518, EC 5.4.2.11). Catalysed by 2,3-bisphosphoglycerate-dependent phosphoglycerate mutase: CSH63_10470, CSH63_28955; 2,3-bisphosphoglycerate-dependent phosphoglycerate mutase: CSH63_25820.
9. 2-Phospho-D-glycerate <=> Phosphoenolpyruvate. 2-Phospho-D-glycerate <=> Phosphoenolpyruvate + H2O (R00658, EC 4.2.1.11). Catalysed by enolase 1/2/3: CSH63_20045.
10. Phosphoenolpyruvate => Pyruvate. ATP + Pyruvate <=> ADP + Phosphoenolpyruvate (R00200, EC 2.7.1.40). Catalysed by pyruvate kinase: pyk (CSH63_02665).

## Gluconeogenesis, oxaloacetate => fructose-6P (module M00003, complete in this genome)
1. Oxaloacetate => Phosphoenolpyruvate. GTP + Oxaloacetate <=> GDP + Phosphoenolpyruvate + CO2 (R00431, EC 4.1.1.32). Catalysed by phosphoenolpyruvate carboxykinase (GTP): CSH63_20225. Alternatively: ITP + Oxaloacetate <=> IDP + Phosphoenolpyruvate + CO2 (R00726, EC 4.1.1.32). Catalysed by phosphoenolpyruvate carboxykinase (GTP): CSH63_20225.
2. Phosphoenolpyruvate <=> 2-Phospho-D-glycerate. Reaction R00658 (CSH63_20045), as in step 9 of module M00001.
3. 2-Phospho-D-glycerate <=> 3-Phospho-D-glycerate. Reaction R01518 (CSH63_10470, CSH63_28955, CSH63_25820), as in step 8 of module M00001.
4. 3-Phospho-D-glycerate <=> 3-Phospho-D-glyceroyl phosphate. Reaction R01512 (pgk), as in step 7 of module M00001.
5. 3-Phospho-D-glyceroyl phosphate <=> D-Glyceraldehyde 3-phosphate. Reaction R01061 (gap), as in step 6 of module M00001.
6. D-Glyceraldehyde 3-phosphate <=> Glycerone phosphate. Reaction R01015 (CSH63_02980), as in step 5 of module M00001.
7. Glycerone phosphate + D-Glyceraldehyde 3-phosphate <=> D-Fructose 1,6-bisphosphate. Reaction R01068 (CSH63_25095), as in step 4 of module M00001.
8. D-Fructose 1,6-bisphosphate => D-Fructose 6-phosphate. D-Fructose 1,6-bisphosphate + H2O <=> D-Fructose 6-phosphate + Orthophosphate (R00762, EC 3.1.3.11). Catalysed by fructose-1,6-bisphosphatase II: glpX (CSH63_20145).

## Pyruvate oxidation, pyruvate => acetyl-CoA (module M00307, complete in this genome)
1. Pyruvate + Thiamin diphosphate => 2-(alpha-Hydroxyethyl)thiamine diphosphate. Pyruvate + Thiamin diphosphate <=> 2-(alpha-Hydroxyethyl)thiamine diphosphate + CO2 (R00014, EC 1.2.4.1). Catalysed by pyruvate dehydrogenase E1 component: aceE (CSH63_01010), CSH63_18155.
2. 2-(alpha-Hydroxyethyl)thiamine diphosphate + Enzyme N6-(lipoyl)lysine <=> [Dihydrolipoyllysine-residue acetyltransferase] S-acetyldihydrolipoyllysine + Thiamin diphosphate (R03270, EC 1.2.4.1). Catalysed by pyruvate dehydrogenase E1 component: aceE, CSH63_18155.
3. [Dihydrolipoyllysine-residue acetyltransferase] S-acetyldihydrolipoyllysine <=> Acetyl-CoA + Enzyme N6-(dihydrolipoyl)lysine. Acetyl-CoA + Enzyme N6-(dihydrolipoyl)lysine <=> CoA + [Dihydrolipoyllysine-residue acetyltransferase] S-acetyldihydrolipoyllysine (R02569, EC 2.3.1.12). Catalysed by pyruvate dehydrogenase E2 component (dihydrolipoyllysine-residue acetyltransferase): sucB (CSH63_01680).
* Alternative to steps 1-3: Pyruvate => Acetyl-CoA. Pyruvate + CoA + NAD+ <=> Acetyl-CoA + CO2 + NADH + H+ (R00209, EC 1.2.1.104). Catalysed by pyruvate dehydrogenase E1 component: aceE, CSH63_18155; dihydrolipoyl dehydrogenase: lpdA (CSH63_01685); pyruvate dehydrogenase E2 component (dihydrolipoyllysine-residue acetyltransferase): sucB. Alternatively: 2 Reduced ferredoxin + Acetyl-CoA + CO2 + 2 H+ <=> 2 Oxidized ferredoxin + Pyruvate + CoA (R01196, EC 1.2.7.11). Catalysed by 2-oxoglutarate/2-oxoacid ferredoxin oxidoreductase subunit alpha: CSH63_21230; 2-oxoglutarate/2-oxoacid ferredoxin oxidoreductase subunit beta: CSH63_21235.
4. Enzyme N6-(dihydrolipoyl)lysine <=> Enzyme N6-(lipoyl)lysine. Enzyme N6-(dihydrolipoyl)lysine + NAD+ <=> Enzyme N6-(lipoyl)lysine + NADH + H+ (R07618, EC 1.8.1.4). Catalysed by dihydrolipoyl dehydrogenase: lpdA.

## Further reactions
* alpha-D-Glucose <=> beta-D-Glucose (R01602, EC 5.1.3.3). Catalysed by aldose 1-epimerase: CSH63_22635.
* beta-D-Glucose => beta-D-Glucose 6-phosphate. ATP + beta-D-Glucose <=> ADP + beta-D-Glucose 6-phosphate (R01600, EC 2.7.1.2). Catalysed by glucokinase: CSH63_01965, CSH63_03635, CSH63_11765, CSH63_17520, CSH63_28435.
* beta-D-Glucose => beta-D-Glucose 6-phosphate. Polyphosphate + beta-D-Glucose <=> Polyphosphate + beta-D-Glucose 6-phosphate (R02187, EC 2.7.1.63). Catalysed by polyphosphate glucokinase: CSH63_29230.
* alpha-D-Glucose 6-phosphate <=> beta-D-Glucose 6-phosphate (R02739, EC 5.3.1.9). Catalysed by glucose-6-phosphate isomerase: CSH63_03010, CSH63_07095; glucose/mannose-6-phosphate isomerase: CSH63_19525.
* alpha-D-Glucose 6-phosphate <=> beta-D-Fructose 6-phosphate (R02740, EC 5.3.1.9). Catalysed by glucose-6-phosphate isomerase: CSH63_03010, CSH63_07095; glucose/mannose-6-phosphate isomerase: CSH63_19525.
* D-Fructose 6-phosphate <=> D-Fructose 1,6-bisphosphate. Diphosphate + D-Fructose 6-phosphate <=> Orthophosphate + D-Fructose 1,6-bisphosphate (R00764, EC 2.7.1.90). Catalysed by ATP-dependent phosphofructokinase / diphosphate-dependent phosphofructokinase: CSH63_02025.
* Pyruvate <=> Phosphoenolpyruvate. ATP + Pyruvate + Orthophosphate <=> AMP + Phosphoenolpyruvate + Diphosphate (R00206, EC 2.7.9.1). Catalysed by pyruvate, orthophosphate dikinase: ppdK (CSH63_00470), CSH63_12795.
* Acetate => Acetyl-CoA. ATP + Acetate + CoA <=> AMP + Diphosphate + Acetyl-CoA (R00235, EC 6.2.1.1). Catalysed by acetyl-CoA synthetase: acs (CSH63_23125).
* Acetaldehyde <=> Acetate. Acetaldehyde + NAD+ + H2O <=> Acetate + NADH + H+ (R00710, EC 1.2.1.3). Catalysed by aldehyde dehydrogenase (NAD+): CSH63_05885, CSH63_13345, CSH63_20475.
* Acetaldehyde <=> Acetate. Acetaldehyde + NADP+ + H2O <=> Acetate + NADPH + H+ (R00711, EC 1.2.1.-). Catalysed by aldehyde dehydrogenase: CSH63_19620.
* Ethanol <=> Acetaldehyde. Ethanol + NADP+ <=> Acetaldehyde + NADPH + H+ (R00746, EC 1.1.1.2). Catalysed by alcohol dehydrogenase (NADP+): CSH63_28185.
* Ethanol <=> Acetaldehyde. Ethanol + NAD+ <=> Acetaldehyde + NADH + H+ (R00754, EC 1.1.1.1). Catalysed by S-(hydroxymethyl)glutathione dehydrogenase / alcohol dehydrogenase: CSH63_13340, CSH63_14830; alcohol dehydrogenase, propanol-preferring: CSH63_08825, CSH63_12805.
* D-Glucose 1-phosphate <=> alpha-D-Glucose 6-phosphate (R00959, EC 5.4.2.2). Catalysed by phosphoglucomutase: CSH63_14215.

## Compounds on the reference map, across all species
Pyruvate; Acetyl-CoA; D-Glucose; Acetate; Oxaloacetate; Thiamin diphosphate; Phosphoenolpyruvate; Acetaldehyde; D-Fructose 6-phosphate; D-Glucose 1-phosphate; Glycerone phosphate; D-Glyceraldehyde 3-phosphate; (S)-Lactate; 3-Phospho-D-glycerate; beta-D-Glucose; 3-Phospho-D-glyceroyl phosphate; alpha-D-Glucose; D-Fructose 1,6-bisphosphate; Ethanol; 2-Phospho-D-glycerate; alpha-D-Glucose 6-phosphate; 2,3-Bisphospho-D-glycerate; beta-D-Glucose 6-phosphate; Salicin; 2-(alpha-Hydroxyethyl)thiamine diphosphate; Arbutin; Arbutin 6-phosphate; Salicin 6-phosphate; Enzyme N6-(lipoyl)lysine; Enzyme N6-(dihydrolipoyl)lysine; [Dihydrolipoyllysine-residue acetyltransferase] S-acetyldihydrolipoyllysine

## Modules complete in this genome
* Glycolysis, core module involving three-carbon compounds (M00002)
* Gluconeogenesis, oxaloacetate => fructose-6P (M00003)
* Glycolysis (Embden-Meyerhof pathway), glucose => pyruvate (M00001)
* Pyruvate oxidation, pyruvate => acetyl-CoA (M00307)

## Related pathways
* Citrate cycle (TCA cycle); Pentose phosphate pathway; Starch and sucrose metabolism; Pyruvate metabolism; Propanoate metabolism; Carbon fixation by Calvin cycle
